APLP2: predicted functional interactions
Reactome functional interaction network. Organism: Homo sapiens.

APLP2 has a predicted functional interaction (classifier score) with APLP1 (0.97), APP (0.94), DAB1 (0.91).